Organism: Zea mays. Proteins placed by automatic annotation (unreviewed entries).

Member: phosphatidyl-N-methylethanolamine N-methyltransferase (EC 2.1.1.71). Genes: B6TCL8
  a 1,2-diacyl-sn-glycero-3-phospho-N,N-dimethylethanolamine + S-adenosyl-L-methionine = a 1,2-diacyl-sn-glycero-3-phosphocholine + S-adenosyl-L-homocysteine + H(+) [RHEA:32739]
  a 1,2-diacyl-sn-glycero-3-phospho-N-methylethanolamine + S-adenosyl-L-methionine = a 1,2-diacyl-sn-glycero-3-phospho-N,N-dimethylethanolamine + S-adenosyl-L-homocysteine + H(+) [RHEA:32735]
Other members. Genes: LOC100276493 (A0A804NT92)

Pathway: phosphatidylcholine biosynthesis (phospholipid metabolism) in Zea mays.
